Pathway: Sulfur metabolism - Virgibacillus natechei
KEGG pathway vnt00920
Organism: Virgibacillus natechei (Prokaryotes > Bacteria > Bacilli > Virgibacillus)
The steps and any description are KEGG's general ones. This genome's genes are matched to them by orthology.
Only part of this genome's gene assignments is listed here.
Class: Metabolism > Energy metabolism

Cysteine biosynthesis, serine => cysteine (module M00021, complete in this genome)
1. L-Serine => O-Acetyl-L-serine. L-Serine + Acetyl-CoA <=> O-Acetyl-L-serine + CoA (R00586, EC 2.3.1.30). Catalysed by serine O-acetyltransferase: cysE (OLD84_01275).
2. O-Acetyl-L-serine + Hydrogen sulfide => L-Cysteine. O-Acetyl-L-serine + Hydrogen sulfide <=> L-Cysteine + Acetate (R00897, EC 2.5.1.47). Catalysed by cysteine synthase: cysK (OLD84_01125), cysK (OLD84_09875).

Further reactions
* L-Homocysteine => Hydrogen sulfide. L-Homocysteine + H2O <=> Hydrogen sulfide + Ammonia + 2-Oxobutanoate (R01283, EC 4.4.1.2). Catalysed by cystathionine gamma-lyase / homocysteine desulfhydrase: OLD84_06875.
* Thiosulfate => Sulfite. Thiosulfate + Cyanide ion <=> Sulfite + Thiocyanate (R01931, EC 2.8.1.1). Catalysed by thiosulfate/3-mercaptopyruvate sulfurtransferase: OLD84_03395.
* L-Homoserine => O-Succinyl-L-homoserine. Succinyl-CoA + L-Homoserine <=> CoA + O-Succinyl-L-homoserine (R01777, EC 2.3.1.46). Catalysed by homoserine O-succinyltransferase/O-acetyltransferase: metA (OLD84_18435).

Modules complete in this genome
* Cysteine biosynthesis, serine => cysteine (M00021)
